# Tryptophan metabolism - Claveliimonas bilis
KEGG pathway cbil00380
Organism: Claveliimonas bilis (Prokaryotes > Bacteria > Clostridia > Claveliimonas)
The steps and any description are KEGG's general ones. This genome's genes are matched to them by orthology.
Class: Metabolism > Amino acid metabolism

[Reactions]
3-Hydroxy-L-kynurenine => 3-Hydroxyanthranilate. 3-Hydroxy-L-kynurenine + H2O <=> 3-Hydroxyanthranilate + L-Alanine (R02668, EC 3.7.1.3). Catalysed by kynureninase: kynU (EUBC25_21210).
Indole-3-acetaldehyde => Indole-3-acetate. Indole-3-acetaldehyde + NAD+ + H2O <=> Indole-3-acetate + NADH + H+ (R02678, EC 1.2.1.3). Catalysed by aldehyde dehydrogenase (NAD+): EUBC25_06330.
L-Formylkynurenine => Formylanthranilate. L-Formylkynurenine + H2O <=> Formylanthranilate + L-Alanine (R03936, EC 3.7.1.3). Catalysed by kynureninase: kynU.
L-Kynurenine => Anthranilate. L-Kynurenine + H2O <=> Anthranilate + L-Alanine (R00987, EC 3.7.1.3). Catalysed by kynureninase: kynU.
2-Oxoadipate => Glutaryl-CoA. 2-Oxoadipate + CoA + NAD+ <=> Glutaryl-CoA + CO2 + NADH + H+ (R01933, EC 1.2.1.-). Catalysed by dihydrolipoyl dehydrogenase: EUBC25_18310.
5-Hydroxyindoleacetaldehyde => 5-Hydroxyindoleacetate. 5-Hydroxyindoleacetaldehyde + NAD+ + H2O <=> 5-Hydroxyindoleacetate + H+ + NADH (R04903, EC 1.2.1.3). Catalysed by aldehyde dehydrogenase (NAD+): EUBC25_06330.
